Pathway: Thiamine metabolism - Ruminococcus gauvreauii
KEGG pathway rgv00730
Organism: Ruminococcus gauvreauii (Prokaryotes > Bacteria > Clostridia > Ruminococcus)
Derived from the reference map by orthology, which does not show that the pathway is active here.
Class: Metabolism > Metabolism of cofactors and vitamins

## Thiamine salvage pathway, HMP/HET => TMP (module M00899, complete in this genome)
Step 1: 5-(2-Hydroxyethyl)-4-methylthiazole => 4-Methyl-5-(2-phosphooxyethyl)thiazole. ATP + 5-(2-Hydroxyethyl)-4-methylthiazole <=> ADP + 4-Methyl-5-(2-phosphooxyethyl)thiazole (R04448, EC 2.7.1.50). Catalysed by hydroxyethylthiazole kinase: thiM (NQ502_16715).
Step 2: New starting compound: 4-Amino-5-hydroxymethyl-2-methylpyrimidine => 4-Amino-2-methyl-5-(phosphooxymethyl)pyrimidine. ATP + 4-Amino-5-hydroxymethyl-2-methylpyrimidine <=> ADP + 4-Amino-2-methyl-5-(phosphooxymethyl)pyrimidine (R03471, EC 2.7.1.49). Catalysed by hydroxymethylpyrimidine/phosphomethylpyrimidine kinase: thiD (NQ502_16730).
Step 3: 4-Amino-2-methyl-5-(phosphooxymethyl)pyrimidine => 4-Amino-5-hydroxymethyl-2-methylpyrimidine diphosphate. ATP + 4-Amino-2-methyl-5-(phosphooxymethyl)pyrimidine <=> ADP + 4-Amino-5-hydroxymethyl-2-methylpyrimidine diphosphate (R04509, EC 2.7.4.7). Catalysed by hydroxymethylpyrimidine/phosphomethylpyrimidine kinase: thiD.
Step 4: 4-Amino-5-hydroxymethyl-2-methylpyrimidine diphosphate + 4-Methyl-5-(2-phosphooxyethyl)thiazole => Thiamin monophosphate. 4-Amino-5-hydroxymethyl-2-methylpyrimidine diphosphate + 4-Methyl-5-(2-phosphooxyethyl)thiazole <=> Diphosphate + Thiamin monophosphate (R03223, EC 2.5.1.3). Catalysed by thiamine-phosphate pyrophosphorylase: thiE (NQ502_16720).

## Thiamine biosynthesis, prokaryotes, AIR (+ DXP/tyrosine) => TMP/TPP (module M00127, partly present)
Step 1: Sulfur-carrier protein => Adenylyl-[sulfur-carrier protein]. Sulfur-carrier protein + ATP <=> Adenylyl-[sulfur-carrier protein] + Diphosphate (R07459, EC 2.7.7.73). Catalysed by sulfur carrier protein ThiS adenylyltransferase: thiF (NQ502_11735).
Step 2: Adenylyl-[sulfur-carrier protein] => Thiocarboxy-[sulfur-carrier protein]. [Enzyme]-S-sulfanylcysteine + Adenylyl-[sulfur-carrier protein] + Reduced acceptor <=> AMP + Thiocarboxy-[sulfur-carrier protein] + [Enzyme]-cysteine + Acceptor (R07461, EC 2.8.1.4). Catalysed by tRNA uracil 4-sulfurtransferase: thiI (NQ502_16210).
Step 3: New starting compound: L-Tyrosine => Iminoglycine. L-Tyrosine + S-Adenosyl-L-methionine + Reduced acceptor <=> Iminoglycine + 4-Cresol + 5'-Deoxyadenosine + L-Methionine + Acceptor (R10246, EC 4.1.99.19). Catalysed by 2-iminoacetate synthase: thiH (NQ502_11745), hydG (NQ502_18625).
Step 4: 1-Deoxy-D-xylulose 5-phosphate + Iminoglycine + Thiocarboxy-[sulfur-carrier protein] => 2-[(2R,5Z)-2-Carboxy-4-methylthiazol-5(2H)-ylidene]ethyl phosphate. 1-Deoxy-D-xylulose 5-phosphate + Iminoglycine + Thiocarboxy-[sulfur-carrier protein] <=> 2-[(2R,5Z)-2-Carboxy-4-methylthiazol-5(2H)-ylidene]ethyl phosphate + Sulfur-carrier protein + 2 H2O (R10247, EC 2.8.1.10). Catalysed by thiazole synthase: NQ502_11740.
Step 5: 2-[(2R,5Z)-2-Carboxy-4-methylthiazol-5(2H)-ylidene]ethyl phosphate => 2-(2-Carboxy-4-methylthiazol-5-yl)ethyl phosphate. Reaction R09977. No gene is listed for this step.
Step 6: New starting compound: Aminoimidazole ribotide => 4-Amino-2-methyl-5-(phosphooxymethyl)pyrimidine. Aminoimidazole ribotide + S-Adenosyl-L-methionine <=> 4-Amino-2-methyl-5-(phosphooxymethyl)pyrimidine + 5'-Deoxyadenosine + L-Methionine + Formate + CO (R03472, EC 4.1.99.17). Catalysed by phosphomethylpyrimidine synthase: thiC (NQ502_18215).
Step 7: 4-Amino-2-methyl-5-(phosphooxymethyl)pyrimidine => 4-Amino-5-hydroxymethyl-2-methylpyrimidine diphosphate. Reaction R04509 (thiD), as in step 3 of module M00899.
Step 8: 4-Amino-5-hydroxymethyl-2-methylpyrimidine diphosphate + 2-(2-Carboxy-4-methylthiazol-5-yl)ethyl phosphate => Thiamin monophosphate. 4-Amino-5-hydroxymethyl-2-methylpyrimidine diphosphate + 2-(2-Carboxy-4-methylthiazol-5-yl)ethyl phosphate <=> Thiamin monophosphate + Diphosphate + CO2 (R10712, EC 2.5.1.3). Catalysed by thiamine-phosphate pyrophosphorylase: thiE.
Step 9: Thiamin monophosphate => Thiamin diphosphate. Reaction R00617. No gene is listed for this step.

## Further reactions
  Thiamin monophosphate => Thiamine. Thiamin monophosphate + H2O <=> Thiamine + Orthophosphate (R02135, EC 3.1.3.100). Catalysed by ribosome biogenesis GTPase / thiamine phosphate phosphatase: rsgA (NQ502_14035), rsgA (NQ502_18945).
  Thiamine => Thiamin diphosphate. ATP + Thiamine <=> AMP + Thiamin diphosphate (R00619, EC 2.7.6.2). Catalysed by thiamine pyrophosphokinase: NQ502_14045.
  Thiamin diphosphate => Thiamin monophosphate. Thiamin diphosphate + H2O <=> Thiamin monophosphate + Orthophosphate (R00615, EC 3.6.1.-). Catalysed by ribosome biogenesis GTPase / thiamine phosphate phosphatase: rsgA.
  Thiamin diphosphate => Thiamin triphosphate. Thiamin diphosphate + ADP <=> Thiamin triphosphate + AMP (R11319, EC 2.7.4.3). Catalysed by adenylate kinase: NQ502_04125.
  D-Glyceraldehyde 3-phosphate + Pyruvate => 1-Deoxy-D-xylulose 5-phosphate. Pyruvate + D-Glyceraldehyde 3-phosphate <=> 1-Deoxy-D-xylulose 5-phosphate + CO2 (R05636, EC 2.2.1.7). Catalysed by 1-deoxy-D-xylulose-5-phosphate synthase: dxs (NQ502_02080).
  [Enzyme]-cysteine + L-Cysteine => [Enzyme]-S-sulfanylcysteine. [Enzyme]-cysteine + L-Cysteine <=> [Enzyme]-S-sulfanylcysteine + L-Alanine (R07460, EC 2.8.1.7). Catalysed by cysteine desulfurase: NQ502_15725, NQ502_16205, nifS (NQ502_17740).

## Modules complete in this genome
  Thiamine salvage pathway, HMP/HET => TMP (M00899)
